Urea cycle in Martelella endophytica

Class: Nitrogen metabolism. Proteins placed by automatic annotation (unreviewed entries).

Sub-pathway: L-ornithine and urea from L-arginine
Step 1 of 1: arginase (EC 3.5.3.1). Genes: TM49_09645 (A0A0D5LPN3), TM49_08255 (A0A0D5LQQ3)
  L-arginine + H2O = urea + L-ornithine [RHEA:20569]
